Organism: Campylobacter ureolyticus ACS-301-V-Sch3b. Proteins placed by automatic annotation (unreviewed entries).

Sub-pathway: GMP from XMP (L-Gln route)
Step 1 of 1: GMP synthase (glutamine-hydrolyzing) (EC 6.3.5.2). Genes: guaA (HMPREF9309_00141, S3XLN4)
  XMP + L-glutamine + ATP + H2O = GMP + L-glutamate + AMP + diphosphate + 2 H(+) [RHEA:11680]

Pathway: GMP biosynthesis (purine metabolism) in Campylobacter ureolyticus ACS-301-V-Sch3b.
